Chorismate biosynthesis in Mesosutterella multiformis

Class: Metabolic intermediate biosynthesis. Proteins placed by automatic annotation (unreviewed entries).

Sub-pathway: chorismate from D-erythrose 4-phosphate and phosphoenolpyruvate
Step 1 of 7: 3-deoxy-7-phosphoheptulonate synthase (EC 2.5.1.54). Genes: aroG_1 (MESMUL_08010, A0A388SAV9), aroG_2 (MESMUL_08020, A0A388SAX3)
  D-erythrose 4-phosphate + phosphoenolpyruvate + H2O = 7-phospho-2-dehydro-3-deoxy-D-arabino-heptonate + phosphate [RHEA:14717]
Step 2 of 7: 3-dehydroquinate synthase (EC 4.2.3.4). Genes: aroB (MESMUL_05150, A0A388SCF9)
  7-phospho-2-dehydro-3-deoxy-D-arabino-heptonate = 3-dehydroquinate + phosphate [RHEA:21968]
Step 3 of 7: 3-dehydroquinate dehydratase (EC 4.2.1.10). Genes: aroD (MESMUL_11370, A0A388SDQ9)
  3-dehydroquinate = 3-dehydroshikimate + H2O [RHEA:21096]
Step 4 of 7: shikimate dehydrogenase (NADP(+)) (EC 1.1.1.25). Genes: aroE (MESMUL_03850, A0A388SC39)
  shikimate + NADP(+) = 3-dehydroshikimate + NADPH + H(+) [RHEA:17737]
Step 5 of 7: shikimate kinase (EC 2.7.1.71). Genes: aroK (MESMUL_05160, A0A388SA26)
  shikimate + ATP = 3-phosphoshikimate + ADP + H(+) [RHEA:13121]
Step 6 of 7: 3-phosphoshikimate 1-carboxyvinyltransferase (EC 2.5.1.19). Genes: aroA (MESMUL_08930, A0A388SDI5)
  3-phosphoshikimate + phosphoenolpyruvate = 5-O-(1-carboxyvinyl)-3-phosphoshikimate + phosphate [RHEA:21256]
Step 7 of 7: chorismate synthase (EC 4.2.3.5). Genes: aroC (MESMUL_01000, A0A388S919)
  5-O-(1-carboxyvinyl)-3-phosphoshikimate = chorismate + phosphate [RHEA:21020]
